Glycogen biosynthesis in Larkinella terrae

Class: Glycan biosynthesis. Proteins placed by automatic annotation (unreviewed entries).

Other members. Genes: glgB (GJJ30_30815, A0A7K0EV83)
